Organism: Fusarium ambrosium. Proteins placed by automatic annotation (unreviewed entries).

Sub-pathway: acetoacetyl-CoA from succinyl-CoA
Step 1 of 1: 3-oxoacid CoA-transferase (EC 2.8.3.5). Genes: CDV31_010791 (A0A428TL75), CDV31_007587 (A0A428U643)
  a 3-oxo acid + succinyl-CoA = a 3-oxoacyl-CoA + succinate [RHEA:24564]

Pathway: succinyl-CoA degradation (ketone metabolism) in Fusarium ambrosium.
